2-deoxy-D-ribose 1-phosphate degradation in Myxococcus xanthus DK 1622

Class: Carbohydrate degradation. Proteins placed by automatic annotation (unreviewed entries).

Sub-pathway: D-glyceraldehyde 3-phosphate and acetaldehyde from 2-deoxy-alpha-D-ribose 1-phosphate
Step 2 of 2: deoxyribose-phosphate aldolase (EC 4.1.2.4). Genes: deoC (MXAN_5719, Q1D0G6)
  2-deoxy-D-ribose 5-phosphate = D-glyceraldehyde 3-phosphate + acetaldehyde [RHEA:12821]
